Organism: Chlamydomonas reinhardtii
Source: MapMan bin assignment (PLAZA 5.0)

Genes assigned to this bin (1):
- CHLRE_01g039300v5 (uncharacterized protein)

MapMan bin: Protein biosynthesis > translation initiation > mRNA loading > mRNA poly-A-tail binding factor (PABP)
Identifier: 17.4.2.5
Parent bin: Protein biosynthesis > translation initiation > mRNA loading
